Organism: Alkalihalobacillus alcalophilus ATCC 27647 = CGMCC 1.3604. Proteins placed by automatic annotation (unreviewed entries).

Sub-pathway: D-fructose 6-phosphate from N-acetylneuraminate
Step 5 of 5: glucosamine-6-phosphate deaminase (EC 3.5.99.6). Genes: nagB (BALCAV_0209005, A0A094WNY0)
  alpha-D-glucosamine 6-phosphate + H2O = beta-D-fructose 6-phosphate + NH4(+) [RHEA:12172]

Pathway: N-acetylneuraminate degradation (amino-sugar metabolism) in Alkalihalobacillus alcalophilus ATCC 27647 = CGMCC 1.3604.
